Pathway: Folate biosynthesis - Bradyrhizobium dasycarpae
KEGG pathway bdy00790
Organism: Bradyrhizobium dasycarpae (Prokaryotes > Bacteria > Alphaproteobacteria > Bradyrhizobium)
The steps and any description are KEGG's general ones. This genome's genes are matched to them by orthology.
Only part of this genome's gene assignments is listed here.
Class: Metabolism > Metabolism of cofactors and vitamins

Reactions
* 7,8-Dihydroneopterin 3'-triphosphate => 7,8-Dihydroneopterin. 7,8-Dihydroneopterin 3'-triphosphate + 3 H2O <=> 7,8-Dihydroneopterin + 3 Orthophosphate (R04620, EC 3.1.3.1). Catalysed by alkaline phosphatase D: ACETMP_14620.
* 7,8-Dihydroneopterin => 6-(Hydroxymethyl)-7,8-dihydropterin. 7,8-Dihydroneopterin <=> Glycolaldehyde + 6-(Hydroxymethyl)-7,8-dihydropterin (R03504, EC 4.1.2.25). Catalysed by 7,8-dihydroneopterin aldolase/epimerase/oxygenase: folB (ACETMP_12520).
* 6-(Hydroxymethyl)-7,8-dihydropterin => 6-Hydroxymethyl-7,8-dihydropterin diphosphate. ATP + 6-(Hydroxymethyl)-7,8-dihydropterin <=> AMP + 6-Hydroxymethyl-7,8-dihydropterin diphosphate (R03503, EC 2.7.6.3). Catalysed by 2-amino-4-hydroxy-6-hydroxymethyldihydropteridine diphosphokinase: folK (ACETMP_12525).
* 6-(Hydroxymethyl)-7,8-dihydropterin => Dihydropteroate. 6-(Hydroxymethyl)-7,8-dihydropterin + 4-Aminobenzoate <=> Dihydropteroate + H2O (R03066, EC 2.5.1.15). Catalysed by dihydropteroate synthase: folP (ACETMP_12515).
* 6-Hydroxymethyl-7,8-dihydropterin diphosphate => Dihydropteroate. 6-Hydroxymethyl-7,8-dihydropterin diphosphate + 4-Aminobenzoate <=> Diphosphate + Dihydropteroate (R03067, EC 2.5.1.15). Catalysed by dihydropteroate synthase: folP.
* 7,8-Dihydroneopterin 3'-triphosphate => 6-Carboxy-5,6,7,8-tetrahydropterin. 7,8-Dihydroneopterin 3'-triphosphate + H2O <=> 6-Carboxy-5,6,7,8-tetrahydropterin + Acetaldehyde + Triphosphate (R09959, EC 4.1.2.50). Catalysed by 6-pyruvoyltetrahydropterin/6-carboxytetrahydropterin synthase: queD (ACETMP_26355).
* 6-Carboxy-5,6,7,8-tetrahydropterin => 7-Carboxy-7-carbaguanine. 6-Carboxy-5,6,7,8-tetrahydropterin <=> 7-Carboxy-7-carbaguanine + Ammonia (R10002, EC 4.3.99.3). Catalysed by 7-carboxy-7-deazaguanine synthase: queE (ACETMP_15330).
* 7-Carboxy-7-carbaguanine => 7-Cyano-7-carbaguanine. 2 ATP + Ammonia + 7-Carboxy-7-carbaguanine <=> 2 AMP + 2 Diphosphate + 7-Cyano-7-carbaguanine (R09978, EC 6.3.4.20). Catalysed by 7-cyano-7-deazaguanine synthase: queC (ACETMP_06410).
* 7,8-Dihydroneopterin 3'-triphosphate => 6-Pyruvoyltetrahydropterin. 7,8-Dihydroneopterin 3'-triphosphate <=> 6-Pyruvoyltetrahydropterin + Triphosphate (R04286, EC 4.2.3.12). Catalysed by 6-pyruvoyltetrahydropterin/6-carboxytetrahydropterin synthase: queD.
* GTP => (8S)-3',8-Cyclo-7,8-dihydroguanosine 5'-triphosphate. GTP + S-Adenosyl-L-methionine + Reduced acceptor <=> (8S)-3',8-Cyclo-7,8-dihydroguanosine 5'-triphosphate + 5'-Deoxyadenosine + L-Methionine + Acceptor (R09394, EC 4.1.99.22). Catalysed by GTP 3',8-cyclase: moaA (ACETMP_11185).
* (8S)-3',8-Cyclo-7,8-dihydroguanosine 5'-triphosphate => Precursor Z. (8S)-3',8-Cyclo-7,8-dihydroguanosine 5'-triphosphate + H2O <=> Precursor Z + Diphosphate (R11372, EC 4.6.1.17). Catalysed by cyclic pyranopterin monophosphate synthase: moaC (ACETMP_07730).
* Molybdopterin => Adenylated molybdopterin. ATP + Molybdopterin <=> Diphosphate + Adenylated molybdopterin (R09726, EC 2.7.7.75). Catalysed by molybdopterin adenylyltransferase: moaB (ACETMP_15170).
* 7,8-Dihydroneopterin => 7,8-Dihydroxanthopterin. 7,8-Dihydroneopterin + Oxygen <=> 7,8-Dihydroxanthopterin + Formate + Glycolaldehyde (R11037, EC 1.13.11.81). Catalysed by 7,8-dihydroneopterin aldolase/epimerase/oxygenase: folB.
* 7,8-Dihydroneopterin <=> 7,8-Dihydromonapterin (R11073, EC 5.1.99.8). Catalysed by 7,8-dihydroneopterin aldolase/epimerase/oxygenase: folB.
